Peptidoglycan biosynthesis in Candidatus Borkfalkia ceftriaxoniphila

Class: Cell wall biogenesis. Proteins placed by automatic annotation (unreviewed entries).

Member: UDP-N-acetylmuramate dehydrogenase (EC 1.3.1.98). Genes: murB (ESZ91_00305, A0A4Q2K8D6)
  UDP-N-acetyl-alpha-D-muramate + NADP(+) = UDP-N-acetyl-3-O-(1-carboxyvinyl)-alpha-D-glucosamine + NADPH + H(+) [RHEA:12248]
Member: glutamate racemase (EC 5.1.1.3). Genes: murI (ESZ91_09100, A0A4Q2KAD8)
  L-glutamate = D-glutamate [RHEA:12813]
Member: UDP-N-acetylmuramoyl-L-alanine--D-glutamate ligase (EC 6.3.2.9). Genes: murD (ESZ91_09065, A0A4Q2K5J3)
  UDP-N-acetyl-alpha-D-muramoyl-L-alanine + D-glutamate + ATP = UDP-N-acetyl-alpha-D-muramoyl-L-alanyl-D-glutamate + ADP + phosphate + H(+) [RHEA:16429]
Member: UDP-N-acetylglucosamine 1-carboxyvinyltransferase (EC 2.5.1.7). Genes: murA (ESZ91_09055, A0A4Q2K9D8)
  phosphoenolpyruvate + UDP-N-acetyl-alpha-D-glucosamine = UDP-N-acetyl-3-O-(1-carboxyvinyl)-alpha-D-glucosamine + phosphate [RHEA:18681]
Member: UDP-N-acetylmuramate--L-alanine ligase (EC 6.3.2.8). Genes: murC (ESZ91_09030, A0A4Q2K5K9)
  UDP-N-acetyl-alpha-D-muramate + L-alanine + ATP = UDP-N-acetyl-alpha-D-muramoyl-L-alanine + ADP + phosphate + H(+) [RHEA:23372]
Member: UDP-N-acetylmuramoyl-L-alanyl-D-glutamate--2,6-diaminopimelate ligase (EC 6.3.2.13). Genes: murE (ESZ91_09075, A0A4V1QUQ0)
  UDP-N-acetyl-alpha-D-muramoyl-L-alanyl-D-glutamate + meso-2,6-diaminopimelate + ATP = UDP-N-acetyl-alpha-D-muramoyl-L-alanyl-gamma-D-glutamyl-meso-2,6-diaminopimelate + ADP + phosphate + H(+) [RHEA:23676]
Member: peptidoglycan glycosyltransferase (EC 2.4.99.28). Genes: ESZ91_08835 (A0A4Q2K9X4)
  [GlcNAc-(1->4)-Mur2Ac(oyl-L-Ala-gamma-D-Glu-L-Lys-D-Ala-D-Ala)](n)-di-trans,octa-cis-undecaprenyl diphosphate + beta-D-GlcNAc-(1->4)-Mur2Ac(oyl-L-Ala-gamma-D-Glu-L-Lys-D-Ala-D-Ala)-di-trans,octa-cis-undecaprenyl diphosphate = [GlcNAc-(1->4)-Mur2Ac(oyl-L-Ala-gamma-D-Glu-L-Lys-D-Ala-D-Ala)](n+1)-di-trans,octa-cis-undecaprenyl diphosphate + di-trans,octa-cis-undecaprenyl diphosphate + H(+) [RHEA:23708]
Member: phospho-N-acetylmuramoyl-pentapeptide-transferase (EC 2.7.8.13). Genes: mraY (ESZ91_09070, A0A4Q2K603)
  UDP-N-acetyl-alpha-D-muramoyl-L-alanyl-gamma-D-glutamyl-meso-2,6-diaminopimeloyl-D-alanyl-D-alanine + di-trans,octa-cis-undecaprenyl phosphate = di-trans,octa-cis-undecaprenyl diphospho-N-acetyl-alpha-D-muramoyl-L-alanyl-D-glutamyl-meso-2,6-diaminopimeloyl-D-alanyl-D-alanine + UMP [RHEA:28386]
Member: undecaprenyldiphospho-muramoylpentapeptide beta-N-acetylglucosaminyltransferase (EC 2.4.1.227). Genes: murG (ESZ91_07305, A0A4Q2KFM1)
  di-trans,octa-cis-undecaprenyl diphospho-N-acetyl-alpha-D-muramoyl-L-alanyl-D-glutamyl-meso-2,6-diaminopimeloyl-D-alanyl-D-alanine + UDP-N-acetyl-alpha-D-glucosamine = di-trans,octa-cis-undecaprenyl diphospho-[N-acetyl-alpha-D-glucosaminyl-(1->4)]-N-acetyl-alpha-D-muramoyl-L-alanyl-D-glutamyl-meso-2,6-diaminopimeloyl-D-alanyl-D-alanine + UDP + H(+) [RHEA:31227]
Other members. Genes: ESZ91_11190 (A0A4Q2K4Y9), ESZ91_08795 (A0A4V1QUP5)
